Pathway: Ubiquinone and other terpenoid-quinone biosynthesis - Melaminivora jejuensis
KEGG pathway mje00130
Organism: Melaminivora jejuensis (Prokaryotes > Bacteria > Betaproteobacteria > Melaminivora)
Derived from the reference map by orthology, which does not show that the pathway is active here.
Class: Metabolism > Metabolism of cofactors and vitamins

[Ubiquinone biosynthesis, prokaryotes, chorismate (+ polyprenyl-PP) => ubiquinol (module M00117, partly present)]
(1) Chorismate <=> 4-Hydroxybenzoate. Reaction R01302. No gene is listed for this step.
(2) 4-Hydroxybenzoate + all-trans-Polyprenyl diphosphate => 4-Hydroxy-3-polyprenylbenzoate. all-trans-Polyprenyl diphosphate + 4-Hydroxybenzoate <=> 4-Hydroxy-3-polyprenylbenzoate + Diphosphate (R05000, EC 2.5.1.39). Catalysed by 4-hydroxybenzoate polyprenyltransferase: ubiA (LVC68_01825).
(3) 4-Hydroxy-3-polyprenylbenzoate => 2-Polyprenylphenol. 2-Polyprenylphenol + CO2 <=> 4-Hydroxy-3-polyprenylbenzoate (R04985, EC 4.1.1.98). Catalysed by 4-hydroxy-3-polyprenylbenzoate decarboxylase: ubiD (LVC68_11625); flavin prenyltransferase: LVC68_11620.
(4) 2-Polyprenylphenol => 2-Polyprenyl-6-hydroxyphenol. Reaction R08768. No gene is listed for this step.
(5) 2-Polyprenyl-6-hydroxyphenol => 2-Polyprenyl-6-methoxyphenol. 2-Polyprenyl-6-hydroxyphenol + S-Adenosyl-L-methionine <=> 2-Polyprenyl-6-methoxyphenol + S-Adenosyl-L-homocysteine (R08769, EC 2.1.1.222). Catalysed by 2-polyprenyl-6-hydroxyphenyl methylase / 3-demethylubiquinone-9 3-methyltransferase: ubiG (LVC68_07325).
(6) 2-Polyprenyl-6-methoxyphenol => 2-Methoxy-6-all-trans-polyprenyl-1,4-benzoquinol. Reaction R12658. No gene is listed for this step.
(7) 2-Methoxy-6-all-trans-polyprenyl-1,4-benzoquinol => 5-Methoxy-2-methyl-3-(all-trans-polyprenyl)benzene-1,4-diol. S-Adenosyl-L-methionine + 2-Methoxy-6-all-trans-polyprenyl-1,4-benzoquinol <=> S-Adenosyl-L-homocysteine + 5-Methoxy-2-methyl-3-(all-trans-polyprenyl)benzene-1,4-diol (R09737, EC 2.1.1.201). Catalysed by demethylmenaquinone methyltransferase / 2-methoxy-6-polyprenyl-1,4-benzoquinol methylase: LVC68_00425, ubiE (LVC68_04175).
(8) 5-Methoxy-2-methyl-3-(all-trans-polyprenyl)benzene-1,4-diol => 3-Demethylubiquinol. Reaction R12067. No gene is listed for this step.
(9) 3-Demethylubiquinol => Ubiquinol. S-Adenosyl-L-methionine + 3-Demethylubiquinol <=> S-Adenosyl-L-homocysteine + Ubiquinol (R12657, EC 2.1.1.64). Catalysed by 2-polyprenyl-6-hydroxyphenyl methylase / 3-demethylubiquinone-9 3-methyltransferase: ubiG.

[Further reactions]
1,4-Dihydroxy-2-naphthoyl-CoA => 1,4-Dihydroxy-2-naphthoate. 1,4-Dihydroxy-2-naphthoyl-CoA + H2O <=> 1,4-Dihydroxy-2-naphthoate + CoA (R07262, EC 3.1.2.28). Catalysed by 1,4-dihydroxy-2-naphthoyl-CoA hydrolase: LVC68_16615.
Demethylmenaquinol => Menaquinol. Demethylmenaquinol + S-Adenosyl-L-methionine <=> Menaquinol + S-Adenosyl-L-homocysteine (R09736, EC 2.1.1.163). Catalysed by demethylmenaquinone methyltransferase / 2-methoxy-6-polyprenyl-1,4-benzoquinol methylase: LVC68_00425, ubiE.
Phylloquinone => Phylloquinol. Phylloquinone + NADH + H+ <=> Phylloquinol + NAD+ (R03816, EC 1.6.5.2). Catalysed by NAD(P)H dehydrogenase (quinone): wrbA (LVC68_07950).
Menaquinone => Menaquinol. Menaquinone + H+ + NADH <=> Menaquinol + NAD+ (R02964, EC 1.6.5.2). Catalysed by NAD(P)H dehydrogenase (quinone): wrbA.
3-(4-Hydroxyphenyl)pyruvate => Homogentisate. 3-(4-Hydroxyphenyl)pyruvate + Oxygen <=> Homogentisate + CO2 (R02521, EC 1.13.11.27). Catalysed by 4-hydroxyphenylpyruvate dioxygenase: hppD (LVC68_14705).
2-Polyprenyl-6-methoxy-1,4-benzoquinone + S-Adenosyl-L-methionine <=> 2-Polyprenyl-3-methyl-6-methoxy-1,4-benzoquinone + S-Adenosyl-L-homocysteine (R08774). Catalysed by demethylmenaquinone methyltransferase / 2-methoxy-6-polyprenyl-1,4-benzoquinol methylase: LVC68_00425, ubiE.
